Organism: Eragrostis tef
Source: PlantRegMap
Method: promoter motif matches that lie in conserved elements or pass the FunTFBS conservation filter

Targets with a functional binding site (FunTFBS) (27):
augustus_masked-scaffold376-abinit-gene-0.1, augustus_masked-scaffold5030-abinit-gene-0.16, maker-scaffold1083-augustus-gene-2.28, maker-scaffold1197-augustus-gene-3.40, maker-scaffold1297-augustus-gene-0.43, maker-scaffold1314-augustus-gene-3.44, maker-scaffold13255-augustus-gene-0.16, maker-scaffold1856-augustus-gene-0.15, maker-scaffold2-augustus-gene-0.26, maker-scaffold2829-snap-gene-0.15, maker-scaffold2904-augustus-gene-0.45, maker-scaffold2906-snap-gene-0.45, maker-scaffold3472-augustus-gene-0.23, maker-scaffold3494-snap-gene-0.24, maker-scaffold4435-augustus-gene-0.37, maker-scaffold4440-augustus-gene-0.28, maker-scaffold5481-augustus-gene-0.8, maker-scaffold6229-augustus-gene-1.28, maker-scaffold6229-augustus-gene-1.32, maker-scaffold6243-snap-gene-0.57, maker-scaffold7352-augustus-gene-1.25, maker-scaffold800-augustus-gene-0.29, maker-scaffold926-augustus-gene-0.31, maker-scaffold9872-snap-gene-0.35, snap_masked-scaffold2435-abinit-gene-1.19,
snap_masked-scaffold3095-abinit-gene-1.10, snap_masked-scaffold5973-abinit-gene-0.18

Targets with a motif in a conserved element (71):
maker-scaffold555-augustus-gene-1.48, maker-scaffold718-snap-gene-0.53, maker-scaffold5674-augustus-gene-0.34, maker-scaffold5799-snap-gene-0.30, snap_masked-scaffold4842-abinit-gene-0.18, maker-scaffold7686-augustus-gene-0.34, snap_masked-scaffold1491-abinit-gene-0.20, augustus_masked-scaffold2345-abinit-gene-2.1, maker-scaffold976-snap-gene-0.6, maker-scaffold6137-augustus-gene-0.29, maker-scaffold6004-augustus-gene-1.51, maker-scaffold848-augustus-gene-1.45, maker-scaffold1906-augustus-gene-2.44, maker-scaffold2403-snap-gene-0.44, maker-scaffold3482-augustus-gene-0.32, maker-scaffold388-snap-gene-1.30, maker-scaffold2893-snap-gene-1.41, maker-scaffold222-snap-gene-0.12, maker-scaffold520-augustus-gene-3.30, maker-scaffold12446-augustus-gene-0.20, maker-scaffold5600-augustus-gene-0.40, maker-scaffold3020-augustus-gene-0.29, maker-scaffold1186-snap-gene-1.30, maker-scaffold3678-snap-gene-0.32, maker-scaffold2913-augustus-gene-0.27,
maker-scaffold4370-snap-gene-0.20, maker-scaffold2224-augustus-gene-0.26, snap_masked-scaffold5087-abinit-gene-1.13, maker-scaffold106-snap-gene-1.36, snap_masked-scaffold1402-abinit-gene-1.26, maker-scaffold3430-augustus-gene-1.46, snap_masked-scaffold5893-abinit-gene-0.8, maker-scaffold10080-augustus-gene-0.39, maker-scaffold1548-augustus-gene-0.17, maker-scaffold105-augustus-gene-5.53, maker-scaffold1315-augustus-gene-0.24, maker-scaffold2155-snap-gene-3.51, maker-scaffold4920-augustus-gene-0.16, maker-scaffold1931-snap-gene-1.38, maker-scaffold525-snap-gene-2.32, maker-scaffold1753-augustus-gene-1.27, maker-scaffold138-augustus-gene-0.48, maker-scaffold5202-snap-gene-0.50, maker-scaffold12446-snap-gene-0.28, maker-scaffold2018-augustus-gene-1.32, augustus_masked-scaffold958-abinit-gene-0.5, maker-scaffold6175-augustus-gene-0.34, maker-scaffold3287-augustus-gene-0.33, maker-scaffold6042-augustus-gene-0.31, maker-scaffold8269-augustus-gene-0.45,
maker-scaffold2754-snap-gene-0.43, maker-scaffold1309-augustus-gene-2.40, maker-scaffold7082-augustus-gene-0.16, maker-scaffold2397-augustus-gene-3.26, maker-scaffold6351-snap-gene-1.26, maker-scaffold4165-snap-gene-1.22, augustus_masked-scaffold533-abinit-gene-1.0, maker-scaffold1282-augustus-gene-0.22, maker-scaffold1510-augustus-gene-0.29, augustus_masked-scaffold3430-abinit-gene-1.6, maker-scaffold1205-augustus-gene-0.17, maker-scaffold5391-augustus-gene-0.14, maker-scaffold1101-snap-gene-0.32, maker-scaffold1960-snap-gene-1.32, augustus_masked-scaffold2045-abinit-gene-2.11, maker-scaffold6829-snap-gene-0.42, maker-scaffold301-snap-gene-0.30, maker-scaffold3674-augustus-gene-0.33, maker-scaffold4590-snap-gene-0.34, maker-scaffold3294-augustus-gene-0.29, maker-scaffold2566-augustus-gene-1.52

Regulon: maker-scaffold9553-snap-gene-1.12 targets
